Purine nucleoside salvage in Devosia soli

Class: Purine metabolism. Proteins placed by automatic annotation (unreviewed entries).

Other members. Genes: VW35_18455 (A0A0F5L528)
